Organism: Hydrogenovibrio marinus. Proteins placed by automatic annotation (unreviewed entries).

Other members. Genes: EI16_10560 (A0A066ZWR2), EI16_10565 (A0A067A2Y9)

Pathway: isopentenyl diphosphate biosynthesis via mevalonate pathway (isoprenoid biosynthesis) in Hydrogenovibrio marinus.
